Organism: Methylobacterium durans. Proteins placed by automatic annotation (unreviewed entries).

Other members. Genes: treZ (DK389_00340, A0A2U8W0U9)

Pathway: trehalose biosynthesis (glycan biosynthesis) in Methylobacterium durans.
